Nicotinate and nicotinamide metabolism - Ureaplasma diversum
KEGG pathway ude00760
Organism: Ureaplasma diversum (Prokaryotes > Bacteria > Mycoplasmatota > Ureaplasma)
Derived from the reference map by orthology, which does not show that the pathway is active here.
Only part of this genome's gene assignments is listed here.
Class: Metabolism > Metabolism of cofactors and vitamins

[Reactions]
  Nicotinate D-ribonucleotide <=> Nicotinate. Nicotinate D-ribonucleotide + Diphosphate + ADP + Orthophosphate <=> Nicotinate + 5-Phospho-alpha-D-ribose 1-diphosphate + ATP + H2O + H+ (R01724, EC 6.3.4.21). Catalysed by nicotinate phosphoribosyltransferase: JM47_02950.
